Organism: Marivirga sericea. Proteins placed by automatic annotation (unreviewed entries).

Sub-pathway: heme O from protoheme
Step 1 of 1: heme o synthase (EC 2.5.1.141). Genes: ctaB (SAMN05661096_03552, A0A1X7L584)
  heme b + (2E,6E)-farnesyl diphosphate + H2O = Fe(II)-heme o + diphosphate [RHEA:28070]

Pathway: heme O biosynthesis (porphyrin-containing compound metabolism) in Marivirga sericea.
